One subsystem of EMBL GEMs Rhizobium arenae MIM27, a genome-scale metabolic model of Rhizobium arenae MIM27: 3 reactions and 2 genes.
The model file names no subsystems; reactions are grouped by the subsystem or pathway that their identifiers have in BiGG, VMH, KEGG or MetaCyc, so a group may be only a fragment of its pathway.

1. L-2,3,4,5-tetrahydrodipicolinate N2-acetyltransferase, EC 2.3.1.89
   Acetyl-CoA + H2O + 2,3,4,5-Tetrahydrodipicolinate => Coenzyme A + N-Acetyl-L-2-amino-6-oxopimelate  (cytosol)
   Genes: WP_075291797.1

2. E N-acetyl-L,L-diaminopimelate aminotransferase, EC 2.6.1.-
   L-Glutamate + N-Acetyl-L-2-amino-6-oxopimelate <=> 2-Oxoglutarate + N6-Acetyl-LL-2,6-diaminoheptanedioate  (cytosol)
   Genes: WP_075291063.1

3. N-acetyl-L,L-diaminopimelate deacetylase, EC 3.5.1.47
   H2O + N6-Acetyl-LL-2,6-diaminoheptanedioate <=> LL-2,6-Diaminoheptanedioate + Acetate  (cytosol)

Subsystem: Lysine biosynthesis